Organism: Eragrostis curvula
Source: MapMan bin assignment (PLAZA 5.0)

Genes assigned to this bin (9):
EJB05_51968, EJB05_30544, EJB05_36360, EJB05_26033, EJB05_36369, EJB05_01223, EJB05_51953, EJB05_07692, EJB05_26044

MapMan bin: Vesicle trafficking > post-Golgi trafficking > clathrin coated vesicle (CCV) machinery > CCV accessory factor activities > clathrin uncoating protein (AUL)
Identifier: 22.3.1.8.4
Parent bin: Vesicle trafficking > post-Golgi trafficking > clathrin coated vesicle (CCV) machinery > CCV accessory factor activities
